# Protein homeostasis > ubiquitin-proteasome system > 26S proteasome > 19S regulatory particle > ATPase components > regulatory component RPT1

Organism: Lolium perenne
Source: MapMan bin assignment (PLAZA 5.0)

Genes assigned to this bin (2):
- V3.Lp_chr6_0G17900
- V3.Lp_chr7_0.1G1664

Identifier: 19.2.5.2.1.1
Parent bin: Protein homeostasis > ubiquitin-proteasome system > 26S proteasome > 19S regulatory particle > ATPase components
